Organism: Latimeria chalumnae. Proteins placed by automatic annotation (unreviewed entries).

Member: 2-methoxy-6-polyprenyl-1,4-benzoquinol methylase (EC 2.1.1.201). Genes: COQ5 (H3BFQ5)
  a 2-methoxy-6-(all-trans-polyprenyl)benzene-1,4-diol + S-adenosyl-L-methionine = a 5-methoxy-2-methyl-3-(all-trans-polyprenyl)benzene-1,4-diol + S-adenosyl-L-homocysteine + H(+) [RHEA:28286]
Member: 3-demethylubiquinol 3-O-methyltransferase (EC 2.1.1.64); polyprenyldihydroxybenzoate methyltransferase (EC 2.1.1.114). Genes: COQ3 (H3AVV5)
  a 3-demethylubiquinol + S-adenosyl-L-methionine = a ubiquinol + S-adenosyl-L-homocysteine + H(+) [RHEA:44380]
  a 3-demethylubiquinone + S-adenosyl-L-methionine = a ubiquinone + S-adenosyl-L-homocysteine [RHEA:81215]
  a 3,4-dihydroxy-5-(all-trans-polyprenyl)benzoate + S-adenosyl-L-methionine = a 4-hydroxy-3-methoxy-5-(all-trans-polyprenyl)benzoate + S-adenosyl-L-homocysteine + H(+) [RHEA:44452]
Member: 4-hydroxybenzoate polyprenyltransferase (EC 2.5.1.39). Genes: COQ2 (H3AS40)
  an all-trans-polyprenyl diphosphate + 4-hydroxybenzoate = a 4-hydroxy-3-(all-trans-polyprenyl)benzoate + diphosphate [RHEA:44504]
  all-trans-decaprenyl diphosphate + 4-hydroxybenzoate = 4-hydroxy-3-(all-trans-decaprenyl)benzoate + diphosphate [RHEA:44564]
  all-trans-nonaprenyl diphosphate + 4-hydroxybenzoate = 4-hydroxy-3-(all-trans-nonaprenyl)benzoate + diphosphate [RHEA:17709]
Member: 4-hydroxybenzoate polyprenyltransferase (EC 2.5.1.39). Genes: UBIAD1 (H3B8Q3)
  all-trans-decaprenyl diphosphate + 4-hydroxybenzoate = 4-hydroxy-3-(all-trans-decaprenyl)benzoate + diphosphate [RHEA:44564]
  menadiol + (2E,6E,10E)-geranylgeranyl diphosphate = menaquinol-4 + diphosphate [RHEA:74083]
Member: 3-demethoxyubiquinol 3-hydroxylase (EC 1.14.99.60). Genes: COQ7 (H3A8N6)
  a 5-methoxy-2-methyl-3-(all-trans-polyprenyl)benzene-1,4-diol + AH2 + O2 = a 3-demethylubiquinol + A + H2O [RHEA:50908]
Member: 4-hydroxy-3-methoxy-5-polyprenylbenzoate decarboxylase (EC 4.1.1.130). Genes: COQ4 (H2ZSW5)
  a 4-hydroxy-3-methoxy-5-(all-trans-polyprenyl)benzoate + H(+) = a 2-methoxy-6-(all-trans-polyprenyl)phenol + CO2 [RHEA:81179]
Member: 4-hydroxy-3-polyprenylbenzoate 5-hydroxylase (EC 1.14.15.45); 2-methoxy-6-polyprenylphenol 4-hydroxylase (EC 1.14.15.46). Genes: COQ6 (H3BGA2)
  a 4-hydroxy-3-(all-trans-polyprenyl)benzoate + 2 reduced [2Fe-2S]-[ferredoxin] + O2 + 2 H(+) = a 3,4-dihydroxy-5-(all-trans-polyprenyl)benzoate + 2 oxidized [2Fe-2S]-[ferredoxin] + H2O [RHEA:81195]
  a 2-methoxy-6-(all-trans-polyprenyl)phenol + 2 reduced [2Fe-2S]-[ferredoxin] + O2 + 2 H(+) = a 2-methoxy-6-(all-trans-polyprenyl)benzene-1,4-diol + 2 oxidized [2Fe-2S]-[ferredoxin] + H2O [RHEA:81183]
Other members. Genes: COQ8AA (H3AEE9), ENSLACG00000007994.1 (H3AHD2), LOC102359734 (H3BFA5)

Pathway: ubiquinone biosynthesis (cofactor biosynthesis) in Latimeria chalumnae.
